A KEGG organism pathway
Organism: Francisella sp. MA067296 (Prokaryotes > Bacteria > other Gammaproteobacteria > Francisella)
Genes are placed on KEGG's reference pathway by orthology. The organism may not use every step.

Genes
- BBG19_0743: DNA polymerase III epsilon subunit [K02342; EC 2.7.7.7]
- BBG19_1297: DNA polymerase III alpha subunit [K02337; EC 2.7.7.7]
- BBG19_0131: DNA polymerase III subunits gamma and tau [K02343; EC 2.7.7.7]
- BBG19_1244: DNA polymerase III delta prime subunit [K02341; EC 2.7.7.7]
- BBG19_0149: DNA polymerase III delta subunit [K02340; EC 2.7.7.7]
- BBG19_0196: DNA polymerase III (CHI subunit) protein [K02339; EC 2.7.7.7]
- BBG19_0002: DNA polymerase III beta subunit [K02338; EC 2.7.7.7]
- BBG19_0762: Replicative DNA helicase [K02314; EC 5.6.2.3]
- BBG19_0778: DNA primase [K02316; EC 2.7.7.101]
- BBG19_0092: Single-stranded DNA-binding protein [K03111]
- BBG19_1108: Ribonuclease HI [K03469; EC 3.1.26.4]
- BBG19_0494: Ribonuclease HII [K03470; EC 3.1.26.4]
- BBG19_1569: DNA polymerase I [K02335; EC 2.7.7.7]
- BBG19_0442: DNA ligase [K01972; EC 6.5.1.2]

Name of this pathway: DNA replication - Francisella sp. MA067296
KEGG pathway frm03030
Class: Genetic Information Processing > Replication and repair
